Pyridoxal phosphate biosynthesis in Thiocapsa bogorovii BBS

Genome GCF_021228795.1 (Gammaproteobacteria); 4 of 8 orthologous groups present.

- dxs, Deoxyxylulose-5-phosphate synthase (COG1154; EC 2.2.1.7): LT988_RS02735 (WP_232408726.1, 658 aa)
  D-glyceraldehyde 3-phosphate + pyruvate + H(+) = 1-deoxy-D-xylulose 5-phosphate + CO2
- pdxA, 4-hydroxy-L-threonine phosphate dehydrogenase PdxA (COG1995; EC 1.1.1.262): LT988_RS15130 (WP_232406380.1, 329 aa)
  4-(phosphooxy)-L-threonine + NAD(+) = 3-amino-2-oxopropyl phosphate + CO2 + NADH
- pdxJ, Pyridoxine 5'-phosphate synthase PdxJ (COG0854; EC 2.6.99.2): LT988_RS21610 (WP_232407544.1, 250 aa)
  3-amino-2-oxopropyl phosphate + 1-deoxy-D-xylulose 5-phosphate = pyridoxine 5'-phosphate + phosphate + 2 H2O + H(+)
- pdxH, Pyridoxine/pyridoxamine 5'-phosphate oxidase (COG0259; EC 1.4.3.5): LT988_RS08085 (WP_232409663.1, 212 aa)
  (1) pyridoxamine 5'-phosphate + O2 + H2O = pyridoxal 5'-phosphate + H2O2 + NH4(+). (2) pyridoxine 5'-phosphate + O2 = pyridoxal 5'-phosphate + H2O2
Not found in this genome: PdxB (COG1052), pdxK (COG2240), SNZ1 (COG0214), SNZ2 (COG0311)
